16bestgem Ectocarpus crouaniorum 2c MALE, a genome-scale metabolic model of Ectocarpus crouaniorum: subsystems with one or two reactions (part 12 of 12)

spermidine biosynthesis I
- S-adenosyl-L-methionine + H+ -> CO2 + S-adenosyl 3-(methylsulfanyl)propylamine in the cytosol. S-Adenosyl-L-methionine carboxy-lyase, encoded by (E_crouaniorum_2c_M_contig45_13012_1) or (E_crouaniorum_2c_M_contig37_11141_1 and E_crouaniorum_2c_M_contig2_5728_1) or (E_crouaniorum_2c_M_contig20_5794_1) or (E_crouaniorum_2c_M_contig2_5728_1) or (E_crouaniorum_2c_M_contig37_11141_1).
- putrescine + S-adenosyl 3-(methylsulfanyl)propylamine <-> H+ + spermidine + S-methyl-5'-thioadenosine in the cytosol. S-Adenosylmethioninamine:putrescine 3-aminopropyltransferase, encoded by (E_crouaniorum_2c_M_contig51_14609_1) or (E_crouaniorum_2c_M_contig7_16289_1) or (E_crouaniorum_2c_M_contig10_957_1).

spermine biosynthesis
- S-adenosyl-L-methionine + H+ -> CO2 + S-adenosyl 3-(methylsulfanyl)propylamine in the cytosol. S-Adenosyl-L-methionine carboxy-lyase, encoded by (E_crouaniorum_2c_M_contig45_13012_1) or (E_crouaniorum_2c_M_contig37_11141_1 and E_crouaniorum_2c_M_contig2_5728_1) or (E_crouaniorum_2c_M_contig20_5794_1) or (E_crouaniorum_2c_M_contig2_5728_1) or (E_crouaniorum_2c_M_contig37_11141_1).
- spermidine + S-adenosyl 3-(methylsulfanyl)propylamine -> H+ + spermine + S-methyl-5'-thioadenosine in the cytosol. S-Adenosylmethioninamine:putrescine 3-aminopropyltransferase, encoded by (E_crouaniorum_2c_M_contig7_16289_1) or (E_crouaniorum_2c_M_contig10_957_1).

creatinine degradation II
- sarcosine + H2O + an oxidized electron-transfer flavoprotein + H+ -> glycine + formaldehyde + a reduced electron-transfer flavoprotein in the cytosol. monomethylglycine dehydrogenase, encoded by E_crouaniorum_2c_M_contig9_17696_1.

sedoheptulose bisphosphate bypass
- D-sedoheptulose 1,7-bisphosphate <-> glycerone phosphate + D-erythrose 4-phosphate in the cytosol. Sedoheptulose 1,7-bisphosphate D-glyceraldehyde-3-phosphate-lyase, encoded by (E_crouaniorum_2c_M_contig4_12145_1) or (E_crouaniorum_2c_M_contig23_7129_1) or (E_crouaniorum_2c_M_contig28_8361_1) or (E_crouaniorum_2c_M_contig4_11742_1) or (E_crouaniorum_2c_M_contig59_15190_1) or (E_crouaniorum_2c_M_contig28_8338_1) or (E_crouaniorum_2c_M_contig20_5920_1) or (E_crouaniorum_2c_M_contig33_10023_1) or (E_crouaniorum_2c_M_contig10_958_1) or (E_crouaniorum_2c_M_contig4_11742_1 and E_crouaniorum_2c_M_contig59_15190_1) or (E_crouaniorum_2c_M_contig25_7524_1) or (E_crouaniorum_2c_M_contig20_6017_1).

D-cycloserine biosynthesis
- L-serine + acetyl-CoA -> O-acetyl-L-serine + CoA in the cytosol. serine O-acetyltransferase, encoded by (E_crouaniorum_2c_M_contig28_8295_1 and E_crouaniorum_2c_M_contig28_8294_1) or (E_crouaniorum_2c_M_contig37_11117_1) or (E_crouaniorum_2c_M_contig31_9761_1) or (E_crouaniorum_2c_M_contig42_12563_1).

N-3-oxalyl-L-2,3-diaminopropanoate biosynthesis
- L-serine + acetyl-CoA -> O-acetyl-L-serine + CoA in the cytosol. serine O-acetyltransferase, encoded by (E_crouaniorum_2c_M_contig28_8295_1 and E_crouaniorum_2c_M_contig28_8294_1) or (E_crouaniorum_2c_M_contig37_11117_1) or (E_crouaniorum_2c_M_contig31_9761_1) or (E_crouaniorum_2c_M_contig42_12563_1).

siroheme biosynthesis
- sirohydrochlorin + Fe2+ -> 2 H+ + siroheme in the cytosol. S-Adenosyl-L-methionine:uroporphyrin-III C-methyltransferase, encoded by E_crouaniorum_2c_M_contig4_12001_1.

superpathway of polyamine biosynthesis II
- spermidine + S-adenosyl 3-(methylsulfanyl)propylamine -> H+ + spermine + S-methyl-5'-thioadenosine in the cytosol. S-Adenosylmethioninamine:putrescine 3-aminopropyltransferase, encoded by (E_crouaniorum_2c_M_contig7_16289_1) or (E_crouaniorum_2c_M_contig10_957_1).

indolmycin biosynthesis
- H+ + H2O + (S)-1-pyrroline-5-carboxylate <-> L-glutamate-5-semialdehyde in the cytosol. L-glutamate 5-semialdehyde dehydratase (spontaneous), no gene assigned.

epoxysqualene biosynthesis
- squalene + dioxygen + a reduced [NADPH-hemoprotein reductase] -> (3S)-2,3-epoxy-2,3-dihydrosqualene + H2O + an oxidized [NADPH-hemoprotein reductase] in the cytosol. Squalene,hydrogen-donor:oxygen oxidoreductase (2,3-epoxidizing), encoded by E_crouaniorum_2c_M_contig50_14380_1.

pyruvate fermentation to acetate VI
- succinate + CoA + ATP <-> succinyl-CoA + ADP + phosphate in the cytosol. Succinate:CoA ligase (ADP-forming), encoded by (E_crouaniorum_2c_M_contig4_12238_1) or (E_crouaniorum_2c_M_contig46_13211_1).

succinate to cytochrome bd oxidase electron transfer
- a ubiquinone + succinate -> a ubiquinol + fumarate in the cytosol. succinate dehydrogenase (ubiquinone), encoded by (E_crouaniorum_2c_M_contig2_5692_1) or (E_crouaniorum_2c_M_contig16_3346_1) or (E_crouaniorum_2c_M_contig19_4624_1) or (E_crouaniorum_2c_M_contig36_10946_1) or (E_crouaniorum_2c_M_contig5_13724_1).

succinate to cytochrome bo oxidase electron transfer
- a ubiquinone + succinate -> a ubiquinol + fumarate in the cytosol. succinate dehydrogenase (ubiquinone), encoded by (E_crouaniorum_2c_M_contig2_5692_1) or (E_crouaniorum_2c_M_contig16_3346_1) or (E_crouaniorum_2c_M_contig19_4624_1) or (E_crouaniorum_2c_M_contig36_10946_1) or (E_crouaniorum_2c_M_contig5_13724_1).

4-aminobutanoate degradation IV
- succinate semialdehyde + H2O + NAD+ -> succinate + NADH + 2 H+ in the cytosol. Succinate-semialdehyde:NAD+ oxidoreductase, encoded by E_crouaniorum_2c_M_contig51_14523_1.

N-methylpyrrolidone degradation
- succinate semialdehyde + H2O + NAD+ -> succinate + NADH + 2 H+ in the cytosol. Succinate-semialdehyde:NAD+ oxidoreductase, encoded by E_crouaniorum_2c_M_contig51_14523_1.

4-aminobutanoate degradation I
- succinate semialdehyde + H2O + NAD+ -> succinate + NADH + 2 H+ in the cytosol. Succinate-semialdehyde:NAD+ oxidoreductase, encoded by E_crouaniorum_2c_M_contig51_14523_1.

4-aminobutanoate degradation II
- succinate semialdehyde + NADP+ + H2O -> succinate + NADPH + 2 H+ in the cytosol. Succinate-semialdehyde:NADP+ oxidoreductase, encoded by (E_crouaniorum_2c_M_contig51_14523_1) or (E_crouaniorum_2c_M_contig14_2767_1).

4-hydroxyphenylacetate degradation
- succinate semialdehyde + NADP+ + H2O -> succinate + NADPH + 2 H+ in the cytosol. Succinate-semialdehyde:NADP+ oxidoreductase, encoded by (E_crouaniorum_2c_M_contig51_14523_1) or (E_crouaniorum_2c_M_contig14_2767_1).

nicotine degradation II (pyrrolidine pathway)
- succinate semialdehyde + NADP+ + H2O -> succinate + NADPH + 2 H+ in the cytosol. Succinate-semialdehyde:NADP+ oxidoreductase, encoded by (E_crouaniorum_2c_M_contig51_14523_1) or (E_crouaniorum_2c_M_contig14_2767_1).

dissimilatory sulfate reduction I (to hydrogen sufide))
- ATP + H+ + sulfate <-> adenosine 5'-phosphosulfate + diphosphate in the cytosol. ATP:sulfate adenylyltransferase, encoded by (E_crouaniorum_2c_M_contig46_13228_1) or (E_crouaniorum_2c_M_contig4_12193_1) or (E_crouaniorum_2c_M_contig1_29_1) or (E_crouaniorum_2c_M_contig4_12193_1 and E_crouaniorum_2c_M_contig10_1043_1) or (E_crouaniorum_2c_M_contig2_5578_1) or (E_crouaniorum_2c_M_contig30_9348_1).

sulfite oxidation III
- ATP + H+ + sulfate <-> adenosine 5'-phosphosulfate + diphosphate in the cytosol. ATP:sulfate adenylyltransferase, encoded by (E_crouaniorum_2c_M_contig46_13228_1) or (E_crouaniorum_2c_M_contig4_12193_1) or (E_crouaniorum_2c_M_contig1_29_1) or (E_crouaniorum_2c_M_contig4_12193_1 and E_crouaniorum_2c_M_contig10_1043_1) or (E_crouaniorum_2c_M_contig2_5578_1) or (E_crouaniorum_2c_M_contig30_9348_1).

assimilatory sulfate reduction II
- ATP + H+ + sulfate <-> adenosine 5'-phosphosulfate + diphosphate in the cytosol. ATP:sulfate adenylyltransferase, encoded by (E_crouaniorum_2c_M_contig46_13228_1) or (E_crouaniorum_2c_M_contig4_12193_1) or (E_crouaniorum_2c_M_contig1_29_1) or (E_crouaniorum_2c_M_contig4_12193_1 and E_crouaniorum_2c_M_contig10_1043_1) or (E_crouaniorum_2c_M_contig2_5578_1) or (E_crouaniorum_2c_M_contig30_9348_1).
- sulfite + 6 a reduced ferredoxin [iron-sulfur] cluster + 8 H+ -> hydrogen sulfide + 6 an oxidized ferredoxin [iron-sulfur] cluster + 3 H2O in the cytosol. SULFITE-REDUCTASE-FERREDOXIN-RXN, encoded by E_crouaniorum_2c_M_contig11_1627_1.

sulfite oxidation II
- adenosine 5'-phosphosulfate + phosphate -> sulfate + H+ + ADP in the cytosol. sulfate adenylyltransferase (ADP), encoded by (E_crouaniorum_2c_M_contig9_17546_1) or (E_crouaniorum_2c_M_contig14_2805_1).

sulfite oxidation IV
- sulfite + dioxygen + H2O -> hydrogen peroxide + sulfate in the cytosol. Sulfite:oxygen oxidoreductase, encoded by (E_crouaniorum_2c_M_contig4_11661_1) or (E_crouaniorum_2c_M_contig23_6853_1).

lipid IVA biosynthesis
- lipid A disaccharide (E. coli) + ATP -> lipid IVA (E. coli) + ADP + H+ in the cytosol. ATP:2,3,2',3'-tetrakis(3-hydroxytetradecanoyl)-D-glucosaminyl-beta-, encoded by E_crouaniorum_2c_M_contig16_3539_1.

thiamine salvage II
- ATP + 5-(2-hydroxyethyl)-4-methylthiazole -> H+ + ADP + 4-methyl-5-(2-phosphooxyethyl)thiazole in the cytosol. ATP:4-methyl-5-(2-hydroxyethyl)-thiazole 2-phosphotransferase, encoded by E_crouaniorum_2c_M_contig23_7053_1.
- 4-methyl-5-(2-phosphooxyethyl)thiazole + 4-amino-2-methyl-5-(diphosphooxymethyl)pyrimidine + H+ -> thiamine phosphate + diphosphate in the cytosol. 2-Methyl-4-amino-5-hydroxymethylpyrimidine-diphosphate:4-methyl-5-, encoded by (E_crouaniorum_2c_M_contig21_6221_1) or (E_crouaniorum_2c_M_contig53_14678_1).

thiamine diphosphate biosynthesis IV (eukaryotes)
- 4-methyl-5-(2-phosphooxyethyl)thiazole + 4-amino-2-methyl-5-(diphosphooxymethyl)pyrimidine + H+ -> thiamine phosphate + diphosphate in the cytosol. 2-Methyl-4-amino-5-hydroxymethylpyrimidine-diphosphate:4-methyl-5-, encoded by (E_crouaniorum_2c_M_contig21_6221_1) or (E_crouaniorum_2c_M_contig53_14678_1).
- thiamine + ATP -> H+ + thiamine diphosphate + AMP in the cytosol. ATP:thiamin pyrophosphotransferase, encoded by (E_crouaniorum_2c_M_contig34_10302_1) or (E_crouaniorum_2c_M_contig20_5748_1) or (E_crouaniorum_2c_M_contig41_12505_1).

thiamine salvage III
- thiamine + ATP -> H+ + thiamine diphosphate + AMP in the cytosol. ATP:thiamin pyrophosphotransferase, encoded by (E_crouaniorum_2c_M_contig34_10302_1) or (E_crouaniorum_2c_M_contig20_5748_1) or (E_crouaniorum_2c_M_contig41_12505_1).

acyl-CoA hydrolysis
- a 2,3,4-saturated fatty acyl CoA + H2O -> a 2,3,4-saturated fatty acid + CoA + H+ in the cytosol. acyl-CoA hydrolase, encoded by (E_crouaniorum_2c_M_contig17_3691_1 and E_crouaniorum_2c_M_contig17_3688_1) or (E_crouaniorum_2c_M_contig45_13133_1) or (E_crouaniorum_2c_M_contig11_1696_1) or (E_crouaniorum_2c_M_contig17_3688_1) or (E_crouaniorum_2c_M_contig17_3691_1) or (E_crouaniorum_2c_M_contig38_11268_1) or (E_crouaniorum_2c_M_contig22_6479_1) or (E_crouaniorum_2c_M_contig30_9400_1).

sulfur volatiles biosynthesis
- S-adenosyl-L-methionine + a thiol -> S-adenosyl-L-homocysteine + a methyl thioether + H+ in the cytosol. thiol S-methyltransferase, encoded by E_crouaniorum_2c_M_contig47_13335_1.

thioredoxin pathway
- an oxidized thioredoxin + NADPH + H+ -> a reduced thioredoxin + NADP+ in the cytosol. thioredoxin-disulfide reductase, encoded by (E_crouaniorum_2c_M_contig48_13565_1) or (E_crouaniorum_2c_M_contig39_11451_1) or (E_crouaniorum_2c_M_contig30_9509_1) or (E_crouaniorum_2c_M_contig11_1413_1 and E_crouaniorum_2c_M_contig30_9375_1) or (E_crouaniorum_2c_M_contig24_7207_1) or (E_crouaniorum_2c_M_contig11_1526_1) or (E_crouaniorum_2c_M_contig10_1105_1) or (E_crouaniorum_2c_M_contig55_14959_1) or (E_crouaniorum_2c_M_contig32_9926_1) or (E_crouaniorum_2c_M_contig23_6930_1) or (E_crouaniorum_2c_M_contig13_2464_1) or (E_crouaniorum_2c_M_contig18_3998_1) or (E_crouaniorum_2c_M_contig32_9926_1 and E_crouaniorum_2c_M_contig48_13565_1) or (E_crouaniorum_2c_M_contig41_12385_1) or (E_crouaniorum_2c_M_contig30_9509_1 and E_crouaniorum_2c_M_contig6_15430_1) or (E_crouaniorum_2c_M_contig2_5320_1) or (E_crouaniorum_2c_M_contig32_9970_1) or (E_crouaniorum_2c_M_contig17_3728_1) or (E_crouaniorum_2c_M_contig6_15430_1) or (E_crouaniorum_2c_M_contig23_6874_1) or (E_crouaniorum_2c_M_contig7_16385_1) or (E_crouaniorum_2c_M_contig30_9375_1) or (E_crouaniorum_2c_M_contig50_14388_1) or (E_crouaniorum_2c_M_contig31_9774_1) or (E_crouaniorum_2c_M_contig34_10520_1) or (E_crouaniorum_2c_M_contig2_5144_1) or (E_crouaniorum_2c_M_contig47_13335_1) or (E_crouaniorum_2c_M_contig21_6170_1) or (E_crouaniorum_2c_M_contig9_17414_1) or (E_crouaniorum_2c_M_contig6_15465_1) or (E_crouaniorum_2c_M_contig51_14549_1) or (E_crouaniorum_2c_M_contig40_12287_1 and E_crouaniorum_2c_M_contig40_12291_1) or (E_crouaniorum_2c_M_contig6_15639_1) or (E_crouaniorum_2c_M_contig4_12122_1) or (E_crouaniorum_2c_M_contig12_2017_1) or (E_crouaniorum_2c_M_contig30_9377_1) or (E_crouaniorum_2c_M_contig18_3997_1).

thiosulfate disproportionation IV (rhodanese)
- thiosulfate + hydrogen cyanide -> 2 H+ + sulfite + thiocyanate in the cytosol. thiosulfate:cyanide sulfurtranserase, encoded by (E_crouaniorum_2c_M_contig6_15501_1) or (E_crouaniorum_2c_M_contig26_7868_1) or (E_crouaniorum_2c_M_contig10_1017_1) or (E_crouaniorum_2c_M_contig37_11052_1) or (E_crouaniorum_2c_M_contig44_12852_1) or (E_crouaniorum_2c_M_contig44_12852_1 and E_crouaniorum_2c_M_contig26_7868_1) or (E_crouaniorum_2c_M_contig24_7209_1) or (E_crouaniorum_2c_M_contig2_5678_1) or (E_crouaniorum_2c_M_contig20_5987_1).

L-threonine degradation V
- L-threonine -> 2-oxobutanoate + ammonium in the cytosol. L-threonine ammonia-lyase, encoded by (E_crouaniorum_2c_M_contig18_4130_1) or (E_crouaniorum_2c_M_contig17_3869_1) or (E_crouaniorum_2c_M_contig7_16378_1 and E_crouaniorum_2c_M_contig28_8254_1) or (E_crouaniorum_2c_M_contig21_6285_1) or (E_crouaniorum_2c_M_contig10_1001_1) or (E_crouaniorum_2c_M_contig1_133_1).

L-threonine degradation IV
- L-threonine <-> glycine + acetaldehyde in the cytosol. L-Threonine acetaldehyde-lyase, encoded by (E_crouaniorum_2c_M_contig5_13936_1 and E_crouaniorum_2c_M_contig34_10394_1) or (E_crouaniorum_2c_M_contig34_10394_1) or (E_crouaniorum_2c_M_contig5_13936_1).

glycine biosynthesis IV
- L-threonine <-> glycine + acetaldehyde in the cytosol. L-Threonine acetaldehyde-lyase, encoded by (E_crouaniorum_2c_M_contig5_13936_1 and E_crouaniorum_2c_M_contig34_10394_1) or (E_crouaniorum_2c_M_contig34_10394_1) or (E_crouaniorum_2c_M_contig5_13936_1).

hexaprenyl diphosphate biosynthesis
- (2E,6E)-farnesyl diphosphate + 3 3-methylbut-3-en-1-yl diphosphate -> all-trans-hexaprenyl diphosphate + 3 diphosphate in the cytosol. Hexaprenyl-pyrophosphate-synthase, encoded by (E_crouaniorum_2c_M_contig7_16452_1 and E_crouaniorum_2c_M_contig47_13393_1) or (E_crouaniorum_2c_M_contig47_13393_1).

oleandomycin activation/inactivation
- ATP [cytosol] + glucosyl-oleandomycin [cytosol] + H2O [cytosol] -> ADP [cytosol] + glucosyl-oleandomycin [extracellular] + phosphate [cytosol] + H+ [cytosol]. ATP phosphohydrolase (steroid-exporting), encoded by (E_crouaniorum_2c_M_contig28_8242_1) or (E_crouaniorum_2c_M_contig2_5561_1) or (E_crouaniorum_2c_M_contig28_8245_1 and E_crouaniorum_2c_M_contig28_8246_1) or (E_crouaniorum_2c_M_contig3_9175_1) or (E_crouaniorum_2c_M_contig2_5331_1) or (E_crouaniorum_2c_M_contig28_8242_1 and E_crouaniorum_2c_M_contig28_8245_1 and E_crouaniorum_2c_M_contig28_8246_1) or (E_crouaniorum_2c_M_contig38_11319_1).

trehalose biosynthesis I
- UDP-α-D-glucose + D-glucopyranose 6-phosphate -> UDP + H+ + α,α-trehalose 6-phosphate in the cytosol. UDPglucose:D-glucose-6-phosphate 1-alpha-D-glucosyltransferase, encoded by (E_crouaniorum_2c_M_contig37_11194_1 and E_crouaniorum_2c_M_contig22_6704_1) or (E_crouaniorum_2c_M_contig36_10858_1) or (E_crouaniorum_2c_M_contig5_13967_1) or (E_crouaniorum_2c_M_contig55_14954_1) or (E_crouaniorum_2c_M_contig34_10402_1) or (E_crouaniorum_2c_M_contig34_10244_1) or (E_crouaniorum_2c_M_contig28_8224_1) or (E_crouaniorum_2c_M_contig22_6704_1) or (E_crouaniorum_2c_M_contig37_11194_1) or (E_crouaniorum_2c_M_contig5_13966_1) or (E_crouaniorum_2c_M_contig3_8850_1) or (E_crouaniorum_2c_M_contig5_13962_1) or (E_crouaniorum_2c_M_contig5_13963_1) or (E_crouaniorum_2c_M_contig9_17599_1 and E_crouaniorum_2c_M_contig19_4787_1) or (E_crouaniorum_2c_M_contig3_8849_1).
- α,α-trehalose 6-phosphate + H2O -> α,α-trehalose + phosphate in the cytosol. Trehalose-6-phosphate phosphohydrolase, encoded by (E_crouaniorum_2c_M_contig37_11194_1 and E_crouaniorum_2c_M_contig22_6704_1) or (E_crouaniorum_2c_M_contig36_10858_1) or (E_crouaniorum_2c_M_contig5_13967_1) or (E_crouaniorum_2c_M_contig55_14954_1) or (E_crouaniorum_2c_M_contig34_10402_1) or (E_crouaniorum_2c_M_contig34_10244_1) or (E_crouaniorum_2c_M_contig28_8224_1) or (E_crouaniorum_2c_M_contig3_8849_1) or (E_crouaniorum_2c_M_contig3_8850_1) or (E_crouaniorum_2c_M_contig37_11194_1) or (E_crouaniorum_2c_M_contig5_13962_1) or (E_crouaniorum_2c_M_contig22_6704_1) or (E_crouaniorum_2c_M_contig5_13966_1) or (E_crouaniorum_2c_M_contig5_13963_1) or (E_crouaniorum_2c_M_contig9_17599_1 and E_crouaniorum_2c_M_contig19_4787_1).

trehalose biosynthesis III
- α,α-trehalose 6-phosphate + H2O -> α,α-trehalose + phosphate in the cytosol. Trehalose-6-phosphate phosphohydrolase, encoded by (E_crouaniorum_2c_M_contig37_11194_1 and E_crouaniorum_2c_M_contig22_6704_1) or (E_crouaniorum_2c_M_contig36_10858_1) or (E_crouaniorum_2c_M_contig5_13967_1) or (E_crouaniorum_2c_M_contig55_14954_1) or (E_crouaniorum_2c_M_contig34_10402_1) or (E_crouaniorum_2c_M_contig34_10244_1) or (E_crouaniorum_2c_M_contig28_8224_1) or (E_crouaniorum_2c_M_contig3_8849_1) or (E_crouaniorum_2c_M_contig3_8850_1) or (E_crouaniorum_2c_M_contig37_11194_1) or (E_crouaniorum_2c_M_contig5_13962_1) or (E_crouaniorum_2c_M_contig22_6704_1) or (E_crouaniorum_2c_M_contig5_13966_1) or (E_crouaniorum_2c_M_contig5_13963_1) or (E_crouaniorum_2c_M_contig9_17599_1 and E_crouaniorum_2c_M_contig19_4787_1).

superpathway of hyoscyamine (atropine) and scopolamine biosynthesis
- tropine + NADP+ <-> tropinone + NADPH + H+ in the cytosol. pseudotropine:NADP+ 3-oxidoreductase, encoded by (E_crouaniorum_2c_M_contig22_6701_1) or (E_crouaniorum_2c_M_contig11_1458_1) or (E_crouaniorum_2c_M_contig22_6700_1) or (E_crouaniorum_2c_M_contig22_6700_1 and E_crouaniorum_2c_M_contig22_6701_1).

tropane alkaloids biosynthesis
- tropine + NADP+ <-> tropinone + NADPH + H+ in the cytosol. pseudotropine:NADP+ 3-oxidoreductase, encoded by (E_crouaniorum_2c_M_contig22_6701_1) or (E_crouaniorum_2c_M_contig11_1458_1) or (E_crouaniorum_2c_M_contig22_6700_1) or (E_crouaniorum_2c_M_contig22_6700_1 and E_crouaniorum_2c_M_contig22_6701_1).

calystegine biosynthesis
- H+ + NADPH + tropinone -> NADP+ + pseudotropine in the cytosol. pseudotropine:NADP+ 3-oxidoreductase, encoded by (E_crouaniorum_2c_M_contig22_6701_1) or (E_crouaniorum_2c_M_contig22_6700_1) or (E_crouaniorum_2c_M_contig22_6700_1 and E_crouaniorum_2c_M_contig22_6701_1).

L-tryptophan degradation XIII (Stickland reaction)
- L-tryptophan + 2-oxoglutarate <-> (indol-3-yl)pyruvate + L-glutamate in the cytosol. L-Tryptophan:2-oxoglutarate aminotransferase, encoded by (E_crouaniorum_2c_M_contig32_9905_1) or (E_crouaniorum_2c_M_contig17_3731_1) or (E_crouaniorum_2c_M_contig9_17579_1) or (E_crouaniorum_2c_M_contig54_14798_1).

L-tryptophan degradation VIII (to tryptophol)
- L-tryptophan + 2-oxoglutarate <-> (indol-3-yl)pyruvate + L-glutamate in the cytosol. L-Tryptophan:2-oxoglutarate aminotransferase, encoded by (E_crouaniorum_2c_M_contig32_9905_1) or (E_crouaniorum_2c_M_contig17_3731_1) or (E_crouaniorum_2c_M_contig9_17579_1) or (E_crouaniorum_2c_M_contig54_14798_1).

L-tryptophan degradation IV (via indole-3-lactate)
- L-tryptophan + 2-oxoglutarate <-> (indol-3-yl)pyruvate + L-glutamate in the cytosol. L-Tryptophan:2-oxoglutarate aminotransferase, encoded by (E_crouaniorum_2c_M_contig32_9905_1) or (E_crouaniorum_2c_M_contig17_3731_1) or (E_crouaniorum_2c_M_contig9_17579_1) or (E_crouaniorum_2c_M_contig54_14798_1).

indole-3-acetate biosynthesis VI (bacteria)
- L-tryptophan + 2-oxoglutarate <-> (indol-3-yl)pyruvate + L-glutamate in the cytosol. L-Tryptophan:2-oxoglutarate aminotransferase, encoded by (E_crouaniorum_2c_M_contig32_9905_1) or (E_crouaniorum_2c_M_contig17_3731_1) or (E_crouaniorum_2c_M_contig9_17579_1) or (E_crouaniorum_2c_M_contig54_14798_1).

L-tyrosine degradation V (Stickland reaction)
- L-tyrosine + 2-oxoglutarate <-> 3-(4-hydroxyphenyl)pyruvate + L-glutamate in the cytosol. L-Tyrosine:2-oxoglutarate aminotransferase, encoded by (E_crouaniorum_2c_M_contig17_3731_1) or (E_crouaniorum_2c_M_contig32_9905_1) or (E_crouaniorum_2c_M_contig2_5326_1) or (E_crouaniorum_2c_M_contig9_17579_1) or (E_crouaniorum_2c_M_contig54_14798_1) or (E_crouaniorum_2c_M_contig34_10365_1) or (E_crouaniorum_2c_M_contig1_94_1).

atromentin biosynthesis
- L-tyrosine + 2-oxoglutarate <-> 3-(4-hydroxyphenyl)pyruvate + L-glutamate in the cytosol. L-Tyrosine:2-oxoglutarate aminotransferase, encoded by (E_crouaniorum_2c_M_contig17_3731_1) or (E_crouaniorum_2c_M_contig32_9905_1) or (E_crouaniorum_2c_M_contig2_5326_1) or (E_crouaniorum_2c_M_contig9_17579_1) or (E_crouaniorum_2c_M_contig54_14798_1) or (E_crouaniorum_2c_M_contig34_10365_1) or (E_crouaniorum_2c_M_contig1_94_1).

4-hydroxyphenylpyruvate biosynthesis
- L-tyrosine + 2-oxoglutarate <-> 3-(4-hydroxyphenyl)pyruvate + L-glutamate in the cytosol. L-Tyrosine:2-oxoglutarate aminotransferase, encoded by (E_crouaniorum_2c_M_contig17_3731_1) or (E_crouaniorum_2c_M_contig32_9905_1) or (E_crouaniorum_2c_M_contig2_5326_1) or (E_crouaniorum_2c_M_contig9_17579_1) or (E_crouaniorum_2c_M_contig54_14798_1) or (E_crouaniorum_2c_M_contig34_10365_1) or (E_crouaniorum_2c_M_contig1_94_1).

4-hydroxybenzoate biosynthesis I (eukaryotes)
- L-tyrosine + 2-oxoglutarate <-> 3-(4-hydroxyphenyl)pyruvate + L-glutamate in the cytosol. L-Tyrosine:2-oxoglutarate aminotransferase, encoded by (E_crouaniorum_2c_M_contig17_3731_1) or (E_crouaniorum_2c_M_contig32_9905_1) or (E_crouaniorum_2c_M_contig2_5326_1) or (E_crouaniorum_2c_M_contig9_17579_1) or (E_crouaniorum_2c_M_contig54_14798_1) or (E_crouaniorum_2c_M_contig34_10365_1) or (E_crouaniorum_2c_M_contig1_94_1).

L-tyrosine degradation II
- L-tyrosine + 2-oxoglutarate <-> 3-(4-hydroxyphenyl)pyruvate + L-glutamate in the cytosol. L-Tyrosine:2-oxoglutarate aminotransferase, encoded by (E_crouaniorum_2c_M_contig17_3731_1) or (E_crouaniorum_2c_M_contig32_9905_1) or (E_crouaniorum_2c_M_contig2_5326_1) or (E_crouaniorum_2c_M_contig9_17579_1) or (E_crouaniorum_2c_M_contig54_14798_1) or (E_crouaniorum_2c_M_contig34_10365_1) or (E_crouaniorum_2c_M_contig1_94_1).

L-tyrosine degradation IV (to 4-methylphenol)
- L-tyrosine + 2-oxoglutarate <-> 3-(4-hydroxyphenyl)pyruvate + L-glutamate in the cytosol. L-Tyrosine:2-oxoglutarate aminotransferase, encoded by (E_crouaniorum_2c_M_contig17_3731_1) or (E_crouaniorum_2c_M_contig32_9905_1) or (E_crouaniorum_2c_M_contig2_5326_1) or (E_crouaniorum_2c_M_contig9_17579_1) or (E_crouaniorum_2c_M_contig54_14798_1) or (E_crouaniorum_2c_M_contig34_10365_1) or (E_crouaniorum_2c_M_contig1_94_1).

(S)-reticuline biosynthesis II
- L-tyrosine + H+ -> tyramine + CO2 in the cytosol. L-Tyrosine carboxy-lyase, encoded by (E_crouaniorum_2c_M_contig60_15776_1) or (E_crouaniorum_2c_M_contig9_17419_1) or (E_crouaniorum_2c_M_contig23_7071_1) or (E_crouaniorum_2c_M_contig60_15775_1) or (E_crouaniorum_2c_M_contig60_15776_1 and E_crouaniorum_2c_M_contig60_15775_1) or (E_crouaniorum_2c_M_contig6_15261_1).

hydroxycinnamic acid tyramine amides biosynthesis
- L-tyrosine + H+ -> tyramine + CO2 in the cytosol. L-Tyrosine carboxy-lyase, encoded by (E_crouaniorum_2c_M_contig60_15776_1) or (E_crouaniorum_2c_M_contig9_17419_1) or (E_crouaniorum_2c_M_contig23_7071_1) or (E_crouaniorum_2c_M_contig60_15775_1) or (E_crouaniorum_2c_M_contig60_15776_1 and E_crouaniorum_2c_M_contig60_15775_1) or (E_crouaniorum_2c_M_contig6_15261_1).

Amaryllidacea alkaloids biosynthesis
- L-tyrosine + H+ -> tyramine + CO2 in the cytosol. L-Tyrosine carboxy-lyase, encoded by (E_crouaniorum_2c_M_contig60_15776_1) or (E_crouaniorum_2c_M_contig9_17419_1) or (E_crouaniorum_2c_M_contig23_7071_1) or (E_crouaniorum_2c_M_contig60_15775_1) or (E_crouaniorum_2c_M_contig60_15776_1 and E_crouaniorum_2c_M_contig60_15775_1) or (E_crouaniorum_2c_M_contig6_15261_1).

methanofuran biosynthesis
- L-tyrosine + H+ -> tyramine + CO2 in the cytosol. L-Tyrosine carboxy-lyase, encoded by (E_crouaniorum_2c_M_contig60_15776_1) or (E_crouaniorum_2c_M_contig9_17419_1) or (E_crouaniorum_2c_M_contig23_7071_1) or (E_crouaniorum_2c_M_contig60_15775_1) or (E_crouaniorum_2c_M_contig60_15776_1 and E_crouaniorum_2c_M_contig60_15775_1) or (E_crouaniorum_2c_M_contig6_15261_1).

octopamine biosynthesis
- L-tyrosine + H+ -> tyramine + CO2 in the cytosol. L-Tyrosine carboxy-lyase, encoded by (E_crouaniorum_2c_M_contig60_15776_1) or (E_crouaniorum_2c_M_contig9_17419_1) or (E_crouaniorum_2c_M_contig23_7071_1) or (E_crouaniorum_2c_M_contig60_15775_1) or (E_crouaniorum_2c_M_contig60_15776_1 and E_crouaniorum_2c_M_contig60_15775_1) or (E_crouaniorum_2c_M_contig6_15261_1).

UDP-beta-L-arabinose biosynthesis I (from UDP-alpha-D-xylose)
- UDP-β-L-arabinopyranose <-> UDP-α-D-xylose in the cytosol. UDP-arabinose 4-epimerase, encoded by (E_crouaniorum_2c_M_contig29_8457_1) or (E_crouaniorum_2c_M_contig39_11429_1) or (E_crouaniorum_2c_M_contig29_8457_1 and E_crouaniorum_2c_M_contig39_11429_1).

UDP-beta-L-rhamnose biosynthesis
- UDP-α-D-glucose -> H2O + UDP-4-dehydro-6-deoxy-α-D-glucose in the cytosol. UDPglucose 4,6-hydro-lyase, encoded by (E_crouaniorum_2c_M_contig2_5609_1) or (E_crouaniorum_2c_M_contig36_10865_1).

UDP-alpha-D-galacturonate biosynthesis I (from UDP-D-glucuronate)
- UDP-α-D-glucuronate <-> UDP-α-D-galacturonate in the cytosol. UDPglucuronate 4-epimerase, encoded by (E_crouaniorum_2c_M_contig10_1288_1) or (E_crouaniorum_2c_M_contig29_8457_1 and E_crouaniorum_2c_M_contig39_11429_1).

UDP-alpha-D-xylose biosynthesis
- UDP-α-D-glucuronate + H+ -> UDP-α-D-xylose + CO2 in the cytosol. UDP-D-glucuronate carboxy-lyase, encoded by (E_crouaniorum_2c_M_contig60_15772_1) or (E_crouaniorum_2c_M_contig1_237_1) or (E_crouaniorum_2c_M_contig3_9262_1) or (E_crouaniorum_2c_M_contig1_237_1 and E_crouaniorum_2c_M_contig60_15772_1) or (E_crouaniorum_2c_M_contig21_6180_1).

Salmonella enterica serotype O:54 O antigen biosynthesis
- UDP-N-acetyl-α-D-glucosamine <-> UDP-N-acetyl-α-D-mannosamine in the cytosol. UDP-N-acetylglucosamine 2-epimerase, encoded by E_crouaniorum_2c_M_contig55_14891_1.

poly(glycerol phosphate) wall teichoic acid biosynthesis
- UDP-N-acetyl-α-D-glucosamine <-> UDP-N-acetyl-α-D-mannosamine in the cytosol. UDP-N-acetylglucosamine 2-epimerase, encoded by E_crouaniorum_2c_M_contig55_14891_1.

UDP-N-acetyl-alpha-D-mannosaminouronate biosynthesis
- UDP-N-acetyl-α-D-glucosamine <-> UDP-N-acetyl-α-D-mannosamine in the cytosol. UDP-N-acetylglucosamine 2-epimerase, encoded by E_crouaniorum_2c_M_contig55_14891_1.

Escherichia coli serotype O:1B/Salmonella enterica serotype O:42 O antigen biosynthesis
- UDP-N-acetyl-α-D-glucosamine <-> UDP-N-acetyl-α-D-mannosamine in the cytosol. UDP-N-acetylglucosamine 2-epimerase, encoded by E_crouaniorum_2c_M_contig55_14891_1.

poly(3-O-beta-D-glucopyranosyl-N-acetylgalactosamine 1-phosphate) wall teichoic acid biosynthesis
- UDP-N-acetyl-α-D-glucosamine <-> UDP-N-acetyl-α-D-mannosamine in the cytosol. UDP-N-acetylglucosamine 2-epimerase, encoded by E_crouaniorum_2c_M_contig55_14891_1.

Escherichia coli serotype O:85/Salmonella enterica serotype O:17 O antigen biosynthesis
- UDP-N-acetyl-α-D-glucosamine <-> UDP-N-acetyl-α-D-mannosamine in the cytosol. UDP-N-acetylglucosamine 2-epimerase, encoded by E_crouaniorum_2c_M_contig55_14891_1.

mycolyl-arabinogalactan-peptidoglycan complex biosynthesis
- UDP-α-D-glucose <-> UDP-α-D-galactose in the cytosol. UDPglucose 4-epimerase, encoded by (E_crouaniorum_2c_M_contig29_8457_1) or (E_crouaniorum_2c_M_contig39_11429_1) or (E_crouaniorum_2c_M_contig29_8457_1 and E_crouaniorum_2c_M_contig39_11429_1) or (E_crouaniorum_2c_M_contig21_6180_1).

UDP-alpha-D-galactose biosynthesis
- UDP-α-D-glucose <-> UDP-α-D-galactose in the cytosol. UDPglucose 4-epimerase, encoded by (E_crouaniorum_2c_M_contig29_8457_1) or (E_crouaniorum_2c_M_contig39_11429_1) or (E_crouaniorum_2c_M_contig29_8457_1 and E_crouaniorum_2c_M_contig39_11429_1) or (E_crouaniorum_2c_M_contig21_6180_1).

superpathway of UDP-glucose-derived O-antigen building blocks biosynthesis
- UDP-α-D-glucose <-> UDP-α-D-galactose in the cytosol. UDPglucose 4-epimerase, encoded by (E_crouaniorum_2c_M_contig29_8457_1) or (E_crouaniorum_2c_M_contig39_11429_1) or (E_crouaniorum_2c_M_contig29_8457_1 and E_crouaniorum_2c_M_contig39_11429_1) or (E_crouaniorum_2c_M_contig21_6180_1).

colanic acid building blocks biosynthesis
- UDP-α-D-glucose <-> UDP-α-D-galactose in the cytosol. UDPglucose 4-epimerase, encoded by (E_crouaniorum_2c_M_contig29_8457_1) or (E_crouaniorum_2c_M_contig39_11429_1) or (E_crouaniorum_2c_M_contig29_8457_1 and E_crouaniorum_2c_M_contig39_11429_1) or (E_crouaniorum_2c_M_contig21_6180_1).

UDP-N-acetylmuramoyl-pentapeptide biosynthesis I (meso-diaminopimelate containing)
- UDP-N-acetyl-α-D-glucosamine + phosphoenolpyruvate -> UDP-N-acetyl-α-D-glucosamine-enolpyruvate + phosphate in the cytosol. Phosphoenolpyruvate:UDP-N-acetyl-D-glucosamine, encoded by (E_crouaniorum_2c_M_contig27_7987_1) or (E_crouaniorum_2c_M_contig4_11818_1).

UDP-N-acetylmuramoyl-pentapeptide biosynthesis III (meso-diaminopimelate containing)
- UDP-N-acetyl-α-D-glucosamine + phosphoenolpyruvate -> UDP-N-acetyl-α-D-glucosamine-enolpyruvate + phosphate in the cytosol. Phosphoenolpyruvate:UDP-N-acetyl-D-glucosamine, encoded by (E_crouaniorum_2c_M_contig27_7987_1) or (E_crouaniorum_2c_M_contig4_11818_1).

UDP-N-acetylmuramoyl-pentapeptide biosynthesis II (lysine-containing)
- UDP-N-acetyl-α-D-glucosamine + phosphoenolpyruvate -> UDP-N-acetyl-α-D-glucosamine-enolpyruvate + phosphate in the cytosol. Phosphoenolpyruvate:UDP-N-acetyl-D-glucosamine, encoded by (E_crouaniorum_2c_M_contig27_7987_1) or (E_crouaniorum_2c_M_contig4_11818_1).

teichuronic acid biosynthesis (B. subtilis 168)
- UDP-α-D-glucose + H2O + 2 NAD+ -> UDP-α-D-glucuronate + 2 NADH + 3 H+ in the cytosol. UDPglucose:NAD+ oxidoreductase, encoded by (E_crouaniorum_2c_M_contig22_6675_1) or (E_crouaniorum_2c_M_contig22_6683_1) or (E_crouaniorum_2c_M_contig6_15647_1) or (E_crouaniorum_2c_M_contig27_8060_1) or (E_crouaniorum_2c_M_contig22_6683_1 and E_crouaniorum_2c_M_contig6_15647_1 and E_crouaniorum_2c_M_contig22_6675_1 and E_crouaniorum_2c_M_contig22_6685_1).

UDP-alpha-D-glucuronate biosynthesis (from UDP-glucose)
- UDP-α-D-glucose + H2O + 2 NAD+ -> UDP-α-D-glucuronate + 2 NADH + 3 H+ in the cytosol. UDPglucose:NAD+ oxidoreductase, encoded by (E_crouaniorum_2c_M_contig22_6675_1) or (E_crouaniorum_2c_M_contig22_6683_1) or (E_crouaniorum_2c_M_contig6_15647_1) or (E_crouaniorum_2c_M_contig27_8060_1) or (E_crouaniorum_2c_M_contig22_6683_1 and E_crouaniorum_2c_M_contig6_15647_1 and E_crouaniorum_2c_M_contig22_6675_1 and E_crouaniorum_2c_M_contig22_6685_1).

pyrimidine nucleobases salvage I
- 5-phospho-α-D-ribose 1-diphosphate + uracil -> diphosphate + UMP in the cytosol. UMP:pyrophosphate phosphoribosyltransferase, encoded by (E_crouaniorum_2c_M_contig6_15551_1) or (E_crouaniorum_2c_M_contig22_6686_1) or (E_crouaniorum_2c_M_contig17_3716_1) or (E_crouaniorum_2c_M_contig44_12959_1) or (E_crouaniorum_2c_M_contig7_16495_1).

urea degradation II
- urea + H2O + 2 H+ <-> 2 ammonium + CO2 in the cytosol. Urea amidohydrolase, encoded by E_crouaniorum_2c_M_contig2_5557_1.

D-arabitol degradation
- D-xylulose + ATP -> H+ + D-xylulose 5-phosphate + ADP in the cytosol. ATP:D-xylulose 5-phosphotransferase, encoded by (E_crouaniorum_2c_M_contig51_14576_1 and E_crouaniorum_2c_M_contig4_11869_1) or (E_crouaniorum_2c_M_contig10_1040_1) or (E_crouaniorum_2c_M_contig4_11869_1) or (E_crouaniorum_2c_M_contig36_10842_1) or (E_crouaniorum_2c_M_contig51_14576_1).

D-xylose degradation I
- D-xylulose + ATP -> H+ + D-xylulose 5-phosphate + ADP in the cytosol. ATP:D-xylulose 5-phosphotransferase, encoded by (E_crouaniorum_2c_M_contig51_14576_1 and E_crouaniorum_2c_M_contig4_11869_1) or (E_crouaniorum_2c_M_contig10_1040_1) or (E_crouaniorum_2c_M_contig4_11869_1) or (E_crouaniorum_2c_M_contig36_10842_1) or (E_crouaniorum_2c_M_contig51_14576_1).